# Lipoic acid metabolism - Wolbachia endosymbiont of Aedes albopictus
KEGG pathway weq00785
Organism: Wolbachia endosymbiont of Aedes albopictus (Prokaryotes > Bacteria > Alphaproteobacteria > Wolbachia)
The steps and any description are KEGG's general ones. This genome's genes are matched to them by orthology.
Class: Metabolism > Metabolism of cofactors and vitamins

Pyruvate oxidation, pyruvate => acetyl-CoA (module M00307, complete in this genome)
Step 1: Pyruvate + Thiamin diphosphate => 2-(alpha-Hydroxyethyl)thiamine diphosphate. Pyruvate + Thiamin diphosphate <=> 2-(alpha-Hydroxyethyl)thiamine diphosphate + CO2 (R00014, EC 1.2.4.1). Catalysed by pyruvate dehydrogenase E1 component subunit alpha: pdhA (NHG98_01285); pyruvate dehydrogenase E1 component subunit beta: NHG98_01480.
Step 2: 2-(alpha-Hydroxyethyl)thiamine diphosphate + Enzyme N6-(lipoyl)lysine <=> [Dihydrolipoyllysine-residue acetyltransferase] S-acetyldihydrolipoyllysine + Thiamin diphosphate (R03270, EC 1.2.4.1). Catalysed by pyruvate dehydrogenase E1 component subunit alpha: pdhA; pyruvate dehydrogenase E1 component subunit beta: NHG98_01480.
Step 3: [Dihydrolipoyllysine-residue acetyltransferase] S-acetyldihydrolipoyllysine => Acetyl-CoA + Enzyme N6-(dihydrolipoyl)lysine. Acetyl-CoA + Enzyme N6-(dihydrolipoyl)lysine <=> CoA + [Dihydrolipoyllysine-residue acetyltransferase] S-acetyldihydrolipoyllysine (R02569, EC 2.3.1.12). Catalysed by pyruvate dehydrogenase E2 component (dihydrolipoyllysine-residue acetyltransferase): NHG98_00415.
Alternative to steps 1-3: Pyruvate => Acetyl-CoA. Pyruvate + CoA + NAD+ <=> Acetyl-CoA + CO2 + NADH + H+ (R00209, EC 1.2.1.104). Catalysed by pyruvate dehydrogenase E1 component subunit alpha: pdhA; pyruvate dehydrogenase E1 component subunit beta: NHG98_01480; dihydrolipoyl dehydrogenase: lpdA (NHG98_00120), lpdA (NHG98_00165); pyruvate dehydrogenase E2 component (dihydrolipoyllysine-residue acetyltransferase): NHG98_00415.
Step 4: Enzyme N6-(dihydrolipoyl)lysine <=> Enzyme N6-(lipoyl)lysine. Enzyme N6-(dihydrolipoyl)lysine + NAD+ <=> Enzyme N6-(lipoyl)lysine + NADH + H+ (R07618, EC 1.8.1.4). Catalysed by dihydrolipoyl dehydrogenase: lpdA.

Lipoic acid biosynthesis, plants and bacteria, octanoyl-ACP => dihydrolipoyl-E2/H (module M00881, complete in this genome)
Step 1: Octanoyl-[acp] => [Lipoyl-carrier protein E2]-N6-octanoyl-L-lysine. Octanoyl-[acp] + Lipoyl-carrier protein E2 <=> [Lipoyl-carrier protein E2]-N6-octanoyl-L-lysine + Acyl-carrier protein (R12427, EC 2.3.1.181). Catalysed by lipoyl(octanoyl) transferase: lipB (NHG98_04030).
Step 2: [Lipoyl-carrier protein E2]-N6-octanoyl-L-lysine => Enzyme N6-(dihydrolipoyl)lysine. [Lipoyl-carrier protein E2]-N6-octanoyl-L-lysine + [Fe-S] cluster scaffold protein carrying a [4Fe-4S]2+ cluster + 2 S-Adenosyl-L-methionine + 2 Reduced [2Fe-2S] ferredoxin + 8 H+ <=> Enzyme N6-(dihydrolipoyl)lysine + [Fe-S] cluster scaffold protein + 2 Hydrogen sulfide + 4 Fe2+ + 2 L-Methionine + 2 5'-Deoxyadenosine + 2 Oxidized [2Fe-2S] ferredoxin (R12423, EC 2.8.1.8). Catalysed by lipoyl synthase: lipA (NHG98_04320).
Step 3: From the substrate of step 1: Octanoyl-[acp] => [Glycine cleavage system H]-N6-octanoyl-L-lysine. Octanoyl-[acp] + Glycine cleavage system H <=> [Glycine cleavage system H]-N6-octanoyl-L-lysine + Acyl-carrier protein (R12428, EC 2.3.1.181). Catalysed by lipoyl(octanoyl) transferase: lipB.
Step 4: [Glycine cleavage system H]-N6-octanoyl-L-lysine => Dihydrolipoylprotein. [Glycine cleavage system H]-N6-octanoyl-L-lysine + [Fe-S] cluster scaffold protein carrying a [4Fe-4S]2+ cluster + 2 S-Adenosyl-L-methionine + 2 Reduced [2Fe-2S] ferredoxin + 8 H+ <=> Dihydrolipoylprotein + [Fe-S] cluster scaffold protein + 2 Hydrogen sulfide + 4 Fe2+ + 2 L-Methionine + 2 5'-Deoxyadenosine + 2 Oxidized [2Fe-2S] ferredoxin (R12424, EC 2.8.1.8). Catalysed by lipoyl synthase: lipA.

Further reactions
Dihydrolipoylprotein <=> Lipoylprotein. Dihydrolipoylprotein + NAD+ <=> Lipoylprotein + NADH + H+ (R03815, EC 1.8.1.4). Catalysed by dihydrolipoyl dehydrogenase: lpdA.
2-Oxoglutarate + Thiamin diphosphate => 3-Carboxy-1-hydroxypropyl-ThPP. 2-Oxoglutarate + Thiamin diphosphate <=> 3-Carboxy-1-hydroxypropyl-ThPP + CO2 (R00621, EC 1.2.4.2). Catalysed by 2-oxoglutarate dehydrogenase E1 component: NHG98_01315.
3-Carboxy-1-hydroxypropyl-ThPP + Enzyme N6-(lipoyl)lysine <=> [Dihydrolipoyllysine-residue succinyltransferase] S-succinyldihydrolipoyllysine + Thiamin diphosphate (R03316, EC 1.2.4.2). Catalysed by 2-oxoglutarate dehydrogenase E1 component: NHG98_01315.
[Dihydrolipoyllysine-residue succinyltransferase] S-glutaryldihydrolipoyllysine => Enzyme N6-(dihydrolipoyl)lysine + Glutaryl-CoA. Glutaryl-CoA + Enzyme N6-(dihydrolipoyl)lysine <=> CoA + [Dihydrolipoyllysine-residue succinyltransferase] S-glutaryldihydrolipoyllysine (R02571, EC 2.3.1.61). Catalysed by 2-oxoglutarate dehydrogenase E2 component (dihydrolipoamide succinyltransferase): odhB (NHG98_05535).
[Dihydrolipoyllysine-residue succinyltransferase] S-succinyldihydrolipoyllysine => Succinyl-CoA + Enzyme N6-(dihydrolipoyl)lysine. Succinyl-CoA + Enzyme N6-(dihydrolipoyl)lysine <=> CoA + [Dihydrolipoyllysine-residue succinyltransferase] S-succinyldihydrolipoyllysine (R02570, EC 2.3.1.61). Catalysed by 2-oxoglutarate dehydrogenase E2 component (dihydrolipoamide succinyltransferase): odhB.

Modules complete in this genome
Pyruvate oxidation, pyruvate => acetyl-CoA (M00307)
Lipoic acid biosynthesis, plants and bacteria, octanoyl-ACP => dihydrolipoyl-E2/H (M00881)
